Organism: Azonexus fungiphilus. Proteins placed by automatic annotation (unreviewed entries).

Sub-pathway: 2-oxobutanoate from L-threonine
Step 1 of 1: threonine ammonia-lyase (EC 4.3.1.19). Genes: ilvA (DFR40_2407, A0A495VS00)
  L-threonine = 2-oxobutanoate + NH4(+) [RHEA:22108]

Sub-pathway: L-isoleucine from 2-oxobutanoate
Step 1 of 4: acetolactate synthase (EC 2.2.1.6). Genes: DFR40_1240 (A0A495WCI5), DFR40_1239 (A0A495WF11), DFR40_0852 (A0A495WGQ3), DFR40_0853 (A0A495WHK0)
  2 pyruvate + H(+) = (2S)-2-acetolactate + CO2 [RHEA:25249]
Step 2 of 4: ketol-acid reductoisomerase (NADP(+)) (EC 1.1.1.86); ketol-acid reductoisomerase [NAD(P)(+)] (EC 1.1.1.383). Genes: ilvC (DFR40_1238, A0A495WDS9)
  (2R)-2,3-dihydroxy-3-methylbutanoate + NADP(+) = (2S)-2-acetolactate + NADPH + H(+) [RHEA:22068]
  (2R,3R)-2,3-dihydroxy-3-methylpentanoate + NADP(+) = (S)-2-ethyl-2-hydroxy-3-oxobutanoate + NADPH + H(+) [RHEA:13493]
Step 3 of 4: dihydroxy-acid dehydratase (EC 4.2.1.9). Genes: ilvD (DFR40_1740, A0A495WFZ6)
  (2R)-2,3-dihydroxy-3-methylbutanoate = 3-methyl-2-oxobutanoate + H2O [RHEA:24809]
  (2R,3R)-2,3-dihydroxy-3-methylpentanoate = (S)-3-methyl-2-oxopentanoate + H2O [RHEA:27694]
Step 4 of 4: branched-chain-amino-acid transaminase (EC 2.6.1.42). Genes: ilvE (DFR40_2444, A0A495VPA5)
  L-isoleucine + 2-oxoglutarate = (S)-3-methyl-2-oxopentanoate + L-glutamate [RHEA:24801]
  L-leucine + 2-oxoglutarate = 4-methyl-2-oxopentanoate + L-glutamate [RHEA:18321]
  L-valine + 2-oxoglutarate = 3-methyl-2-oxobutanoate + L-glutamate [RHEA:24813]
Step 4 of 4: branched-chain-amino-acid transaminase (EC 2.6.1.42). Genes: ilvE (DFR40_3149, A0A495VKY4)
  L-valine + 2-oxoglutarate = 3-methyl-2-oxobutanoate + L-glutamate [RHEA:24813]
  L-isoleucine + 2-oxoglutarate = (S)-3-methyl-2-oxopentanoate + L-glutamate [RHEA:24801]
  L-leucine + 2-oxoglutarate = 4-methyl-2-oxopentanoate + L-glutamate [RHEA:18321]

Pathway: L-isoleucine biosynthesis (amino-acid biosynthesis) in Azonexus fungiphilus.
